Limnobacter_thiooxidans (zimmermann-kogadeeva-group/Practical_Metabolic_modelling): Transport, solvent extrusion
Organism: Limnobacter thiooxidans
18 reactions and 12 genes.
The model file names no subsystems; reactions are grouped by the subsystem or pathway that their identifiers have in BiGG, VMH, KEGG or MetaCyc, so a group may be only a fragment of its pathway.

1. Ampicilin  transport out via proton antiport TtgABC system  cytoplasmexternal
   Ampicillin [cytosol] + H+ [periplasm] → Ampicillin [extracellular space] + H+ [cytosol]
   Genes: (contig_1_160 and contig_1_1922 and contig_1_1923) or (contig_1_2501 and contig_1_2502 and contig_1_2503)

2. Ampicilin  transport out via proton antiport TtgABC system  periplasmexternal
   Ampicillin [periplasm] + H+ [periplasm] → Ampicillin [extracellular space] + H+ [cytosol]
   Genes: (contig_1_160 and contig_1_1922 and contig_1_1923) or (contig_1_2501 and contig_1_2502 and contig_1_2503)

3. Chloramphenicol extrusion
   Chloramphenicol [cytosol] + H+ [periplasm] → Chloramphenicol [extracellular space] + H+ [cytosol]
   Genes: (contig_1_160 and contig_1_1922 and contig_1_1923) or (contig_1_2501 and contig_1_2502 and contig_1_2503)

4. Chloramphenicol extrusion via ABC system
   ATP [cytosol] + Chloramphenicol [cytosol] + H2O [cytosol] → ADP [cytosol] + Chloramphenicol [extracellular space] + H+ [cytosol] + Phosphate [cytosol]
   Genes: contig_1_813 and contig_1_814

5. Formaldehyde extrusion pump
   Formaldehyde [cytosol] + H+ [periplasm] → Formaldehyde [extracellular space] + H+ [cytosol]
   Genes: contig_1_159

6. Indole 3 acetic acid export  periplasm
   H+ [periplasm] + Indole 3 acetate [cytosol] → H+ [cytosol] + Indole 3 acetate [periplasm]
   Genes: contig_1_2118 or contig_1_805

7. Indole transport out via proton antiport  cytosolexternal
   H+ [periplasm] + Indole [cytosol] → H+ [cytosol] + Indole [extracellular space]
   Genes: (contig_1_160 and contig_1_1922 and contig_1_1923) or (contig_1_2501 and contig_1_2502 and contig_1_2503)

8. Indole transport out via proton antiport  periplasmexternal
   H+ [periplasm] + Indole [periplasm] → H+ [cytosol] + Indole [extracellular space]
   Genes: (contig_1_160 and contig_1_1922 and contig_1_1923) or (contig_1_2501 and contig_1_2502 and contig_1_2503)

9. M xylene  transport out via proton antiport  cytosolexternal
   H+ [periplasm] + M-Xylene [cytosol] → H+ [cytosol] + M-Xylene [extracellular space]
   Genes: (contig_1_160 and contig_1_1922 and contig_1_1923) or (contig_1_2501 and contig_1_2502 and contig_1_2503)

10. M xylene transport out via proton antiport  periplasmexternal
   H+ [periplasm] + M-Xylene [periplasm] → H+ [cytosol] + M-Xylene [extracellular space]
   Genes: (contig_1_160 and contig_1_1922 and contig_1_1923) or (contig_1_2501 and contig_1_2502 and contig_1_2503)

11. Phenylethanol extrusiont via ABC system
   ATP [cytosol] + H2O [cytosol] + Phenylethyl alcohol [cytosol] → ADP [cytosol] + H+ [cytosol] + Phenylethyl alcohol [extracellular space] + Phosphate [cytosol]
   Genes: contig_1_813 and contig_1_814

12. P xylene  transport out via proton antiport  cytosolexternal
   H+ [periplasm] + P-methyltoluene [cytosol] → H+ [cytosol] + P-methyltoluene [extracellular space]
   Genes: (contig_1_160 and contig_1_1922 and contig_1_1923) or (contig_1_2501 and contig_1_2502 and contig_1_2503)

13. P xylene transport out via proton antiport  periplasmexternal
   H+ [periplasm] + P-methyltoluene [periplasm] → H+ [cytosol] + P-methyltoluene [extracellular space]
   Genes: (contig_1_160 and contig_1_1922 and contig_1_1923) or (contig_1_2501 and contig_1_2502 and contig_1_2503)

14. Toluene  transport out via proton antiport  cytosolexternal
   H+ [periplasm] + Toluene [cytosol] → H+ [cytosol] + Toluene [extracellular space]
   Genes: (contig_1_160 and contig_1_1922 and contig_1_1923) or (contig_1_2501 and contig_1_2502 and contig_1_2503)

15. Toluene  transport out via proton antiport  cytosolperiplasm
   H+ [periplasm] + Toluene [cytosol] → H+ [cytosol] + Toluene [periplasm]
   Genes: contig_1_2228

16. Toluene transport out via proton antiport  periplasmexternal
   H+ [periplasm] + Toluene [periplasm] → H+ [cytosol] + Toluene [extracellular space]
   Genes: (contig_1_160 and contig_1_1922 and contig_1_1923) or (contig_1_2501 and contig_1_2502 and contig_1_2503)

17. Tetracycline transport via TtgABC  system
   H+ [periplasm] + Tetracycline [cytosol] → H+ [cytosol] + Tetracycline [extracellular space]
   Genes: (contig_1_160 and contig_1_1922 and contig_1_1923) or (contig_1_2501 and contig_1_2502 and contig_1_2503)

18. Tetracycline Efflux  MSF
   H+ [periplasm] + Tetracycline [cytosol] → H+ [cytosol] + Tetracycline [periplasm]
   Genes: contig_1_2228

Genes: contig_1_160, contig_1_1922, contig_1_1923, contig_1_2501, contig_1_2502, contig_1_2503, contig_1_813, contig_1_814, contig_1_159, contig_1_2118, contig_1_805, contig_1_2228